# Erlin1
Organism: Mus musculus (translated from human by orthology)
Evidence: text mining, prediction, high-throughput screens or automatic expansion of pathway diagrams; not curated as such by hand
Identifier: Q91X78
Protein name: Erlin-1

Text-mined or predicted regulation:
- Transcription factors without a cited paper, each regulates transcription of Erlin1: Cebpa, E2f1, E2f4, Egr1, Esr1, Ets1, Foxa1, Hnf4a, Mitf, Tfap2c [PAZAR, DoRothEA confidence D]